EMBL GEMs Caballeronia glebae: Nitrogen metabolism
Organism: Caballeronia glebae
13 reactions and 13 genes.
The model file names no subsystems; reactions are grouped by the subsystem or pathway that their identifiers have in BiGG, VMH, KEGG or MetaCyc, so a group may be only a fragment of its pathway.

reaction | equation | compartment | EC | gene rule | PMID
Agmatine deaminase | Agmatine + H2O → H+ + Ammonium + N-Carbamoylputrescine | cytosol | 3.5.3.12 | - | -
N-carbamoylputrescine amidohydrolase | 2 H+ + 2 H2O + N-Carbamoylputrescine → Bicarbonate + Ammonium + Putrescine | cytosol | - | WP_086968246.1 | -
Allantoinase | Allantoin + H2O → Allantoate + H+ | cytosol | 3.5.2.5 | WP_086971257.1 or WP_086971909.1 | -
GLYCL 2 | CO2 + 5,10-Methylenetetrahydrofolate + NADH + Ammonium → Glycine + NAD+ + 5,6,7,8-Tetrahydrofolate | cytosol | 2.1.2.10 | WP_086966626.1 | -
Carboxylic acid dissociation | CO2 + H2O ⇌ Carbonic acid | cytosol | - | WP_086968650.1 or WP_086972913.1 | -
NADH:flavorubredoxin oxidoreductase | H+ + NADH + 2 Nitric oxide → H2O + Nitrous oxide + NAD+ | cytosol | 1.7.1.14 | - | -
Nitrous oxide reductase (nadh) | H+ + Nitrous oxide + NADH → H2O + NAD+ + Nitrogen | cytosol | 1.7.99.6 | WP_086972845.1 | -
Nitrate reductase (Ubiquinol-8) | Ubiquinol-8 [cytosol] + Nitrate [periplasm] → Ubiquinone-8 [cytosol] + H2O [periplasm] + Nitrite [periplasm] | several | - | WP_086973472.1 and WP_086973473.1 and WP_086973474.1 | -
Nitrate reductase (Menaquinol-8) (periplasm) | Menaquinol 8 [cytosol] + Nitrate [periplasm] → Menaquinone 8 [cytosol] + H2O [periplasm] + Nitrite [periplasm] | several | 1.7.99.4 | WP_086973472.1 and WP_086973473.1 and WP_086973474.1 | -
Nitric oxide dioxygenase | NADH + 2 Nitric oxide + 2 O2 → H+ + NAD+ + 2 Nitrate | cytosol | 1.14.12.17 | WP_086972220.1 | -
Ferredoxin-nitrate reductase | 2 H+ + Nitrate + 2 Reduced ferredoxin → H2O + Nitrite + 2 Oxidized ferredoxin | cytosol | 1.7.7.2 | WP_086965207.1 | -
Nitric oxide dioxygenase | NADPH + 2 Nitric oxide + 2 O2 → H+ + NADP+ + 2 Nitrate | cytosol | 1.14.12.17 | WP_086972220.1 | -
Ureidoglycolate hydrolase | 2 H+ + H2O + (-)-Ureidoglycolate → CO2 + Glyoxylate + 2 Ammonium | cytosol | 3.5.3.19 | WP_086971252.1 | -

Genes: WP_086971257.1, WP_086971909.1, WP_086968246.1, WP_086966626.1, WP_086968650.1, WP_086972913.1, WP_086972845.1, WP_086965207.1, WP_086973472.1, WP_086973473.1, WP_086973474.1, WP_086972220.1, WP_086971252.1